# Alanine, aspartate and glutamate metabolism - Streptomyces venezuelae
KEGG pathway sve00250
Organism: Streptomyces venezuelae (Prokaryotes > Bacteria > Actinomycetota > Streptomyces)
Derived from the reference map by orthology, which does not show that the pathway is active here.
Class: Metabolism > Amino acid metabolism

GABA (gamma-Aminobutyrate) shunt (module M00027, complete in this genome):
(1) L-Glutamate => 4-Aminobutanoate. L-Glutamate <=> 4-Aminobutanoate + CO2 (R00261, EC 4.1.1.15). Catalysed by glutamate decarboxylase: SVEN_3266.
(2) 4-Aminobutanoate <=> Succinate semialdehyde. 4-Aminobutanoate + 2-Oxoglutarate <=> Succinate semialdehyde + L-Glutamate (R01648, EC 2.6.1.19). Catalysed by 4-aminobutyrate aminotransferase: SVEN_6165; 4-aminobutyrate aminotransferase / (S)-3-amino-2-methylpropionate transaminase / 5-aminovalerate transaminase: SVEN_5339.
(3) Succinate semialdehyde => Succinate. Succinate semialdehyde + NAD+ + H2O <=> Succinate + NADH + H+ (R00713, EC 1.2.1.16). Catalysed by succinate-semialdehyde dehydrogenase / glutarate-semialdehyde dehydrogenase: SVEN_0324, SVEN_4462, SVEN_6777. Alternatively: Succinate semialdehyde + NADP+ + H2O <=> Succinate + NADPH + H+ (R00714, EC 1.2.1.16, 1.2.1.79). Catalysed by succinate-semialdehyde dehydrogenase / glutarate-semialdehyde dehydrogenase: SVEN_0324, SVEN_4462, SVEN_6777.

Further reactions:
* L-Glutamate <=> Ammonia + 2-Oxoglutarate. L-Glutamate + NAD+ + H2O <=> 2-Oxoglutarate + Ammonia + NADH + H+ (R00243, EC 1.4.1.2, 1.4.1.3). Catalysed by glutamate dehydrogenase (NAD(P)+): NAD-specific glutamate dehydrogenase (SVEN_6462); glutamate dehydrogenase: SVEN_2743.
* L-Glutamate <=> Ammonia + 2-Oxoglutarate. L-Glutamate + NADP+ + H2O <=> 2-Oxoglutarate + Ammonia + NADPH + H+ (R00248, EC 1.4.1.13, 1.4.1.3). Catalysed by glutamate dehydrogenase (NAD(P)+): NAD-specific glutamate dehydrogenase; glutamate synthase (NADPH) large chain: SVEN_1677; glutamate synthase (NADPH) small chain: SVEN_1676.
* L-Glutamine + 2-Oxoglutarate => L-Glutamate. 2 L-Glutamate + NADP+ <=> L-Glutamine + 2-Oxoglutarate + NADPH + H+ (R00114, EC 1.4.1.13). Catalysed by glutamate synthase (NADPH) large chain: SVEN_1677; glutamate synthase (NADPH) small chain: SVEN_1676.
* L-Glutamate => L-Glutamine. ATP + L-Glutamate + Ammonia <=> ADP + Orthophosphate + L-Glutamine (R00253, EC 6.3.1.2). Catalysed by glutamine synthetase: SVEN_1205, SVEN_1863, SVEN_1874, SVEN_1928.
* L-Glutamine => Ammonia + L-Glutamate. L-Glutamine + H2O <=> L-Glutamate + Ammonia (R00256, EC 3.5.1.2, 6.3.5.5). Catalysed by glutaminase: SVEN_0203; carbamoyl-phosphate synthase large subunit: SVEN_1083; carbamoyl-phosphate synthase small subunit: SVEN_1084; phosphoribosylformylglycinamidine synthase subunit PurQ / glutaminase: SVEN_3834.
* L-Glutamine => Carbamoyl phosphate. 2 ATP + L-Glutamine + HCO3- + H2O <=> 2 ADP + Orthophosphate + L-Glutamate + Carbamoyl phosphate (R00575, EC 6.3.5.5). Catalysed by carbamoyl-phosphate synthase large subunit: SVEN_1083; carbamoyl-phosphate synthase small subunit: SVEN_1084.
* L-Glutamine => D-Glucosamine 6-phosphate. L-Glutamine + D-Fructose 6-phosphate <=> L-Glutamate + D-Glucosamine 6-phosphate (R00768, EC 2.6.1.16). Catalysed by glutamine---fructose-6-phosphate transaminase (isomerizing): SVEN_2576, SVEN_4418.
* L-Glutamine => 5-Phosphoribosylamine. 5-Phosphoribosylamine + Diphosphate + L-Glutamate <=> L-Glutamine + 5-Phospho-alpha-D-ribose 1-diphosphate + H2O (R01072, EC 2.4.2.14). Catalysed by amidophosphoribosyltransferase: SVEN_3841.
* (S)-1-Pyrroline-5-carboxylate <=> L-Glutamate. (S)-1-Pyrroline-5-carboxylate + NAD+ + 2 H2O <=> L-Glutamate + NADH + H+ (R00707, EC 1.2.1.88). Catalysed by 1-pyrroline-5-carboxylate dehydrogenase: SVEN_5197.
* (S)-1-Pyrroline-5-carboxylate <=> L-Glutamate. (S)-1-Pyrroline-5-carboxylate + NADP+ + 2 H2O <=> L-Glutamate + NADPH + H+ (R00708, EC 1.2.1.88). Catalysed by 1-pyrroline-5-carboxylate dehydrogenase: SVEN_5197.
* L-Alanine <=> Pyruvate. L-Alanine + 2-Oxoglutarate <=> Pyruvate + L-Glutamate (R00258, EC 2.6.1.2). Catalysed by alanine-synthesizing transaminase: SVEN_1613, SVEN_4664.
* Pyruvate => L-Alanine. L-Alanine + NAD+ + H2O <=> Pyruvate + Ammonia + NADH + H+ (R00396, EC 1.4.1.1). Catalysed by alanine dehydrogenase: SVEN_1407.
* L-Aspartate <=> Oxaloacetate. L-Aspartate + 2-Oxoglutarate <=> Oxaloacetate + L-Glutamate (R00355, EC 2.6.1.1). Catalysed by aspartate aminotransferase: SVEN_4337.
* L-Aspartate => Oxaloacetate. L-Aspartate + H2O + Oxygen <=> Oxaloacetate + Ammonia + Hydrogen peroxide (R00357, EC 1.4.3.16). Catalysed by L-aspartate oxidase: SVEN_3232.
* L-Aspartate => L-Alanine. L-Aspartate <=> L-Alanine + CO2 (R00397, EC 4.1.1.12). Catalysed by aspartate 4-decarboxylase: SVEN_2588.
* L-Asparagine => L-Aspartate. L-Asparagine + H2O <=> L-Aspartate + Ammonia (R00485, EC 3.5.1.1). Catalysed by L-asparaginase: SVEN_0223, SVEN_1646.
* L-Aspartate => Fumarate. L-Aspartate <=> Fumarate + Ammonia (R00490, EC 4.3.1.1). Catalysed by aspartate ammonia-lyase: SVEN_0222.
* L-Aspartate <=> D-Aspartate (R00491, EC 5.1.1.13). Catalysed by aspartate racemase: SVEN_6253.
* L-Aspartate <=> L-Asparagine. ATP + L-Aspartate + L-Glutamine + H2O <=> AMP + Diphosphate + L-Asparagine + L-Glutamate (R00578, EC 6.3.5.4). Catalysed by asparagine synthase (glutamine-hydrolysing): SVEN_0197, SVEN_0654, SVEN_3118, SVEN_4106, SVEN_7195.
* L-Aspartate => N6-(1,2-Dicarboxyethyl)-AMP. GTP + IMP + L-Aspartate <=> GDP + Orthophosphate + N6-(1,2-Dicarboxyethyl)-AMP (R01135, EC 6.3.4.4). Catalysed by adenylosuccinate synthase: SVEN_3394.
* N6-(1,2-Dicarboxyethyl)-AMP => Fumarate. N6-(1,2-Dicarboxyethyl)-AMP <=> Fumarate + AMP (R01083, EC 4.3.2.2). Catalysed by adenylosuccinate lyase: SVEN_0853.
* L-Aspartate => N-Carbamoyl-L-aspartate. Carbamoyl phosphate + L-Aspartate <=> Orthophosphate + N-Carbamoyl-L-aspartate (R01397, EC 2.1.3.2). Catalysed by aspartate carbamoyltransferase catalytic subunit: SVEN_1087.
* L-Aspartate => N-(L-Arginino)succinate. ATP + L-Citrulline + L-Aspartate <=> AMP + Diphosphate + N-(L-Arginino)succinate (R01954, EC 6.3.4.5). Catalysed by argininosuccinate synthase: SVEN_1175.
* N-(L-Arginino)succinate => Fumarate. N-(L-Arginino)succinate <=> Fumarate + L-Arginine (R01086, EC 4.3.2.1). Catalysed by argininosuccinate lyase: SVEN_1168.

Modules complete in this genome:
* GABA (gamma-Aminobutyrate) shunt (M00027)
